# Vps29
Organism: Mus musculus (translated from human by orthology)
Identifier: Q9QZ88
Protein name: Vacuolar protein sorting-associated protein 29

Regulation collected from pathway and interaction resources:
Binding partners, no direction known: Fra10ac1 [HPRD, SPIKE; PMID 16169070]; Rgs2 [HPRD, Lit-BM-17, SPIKE; PMID 16169070, 21900206]; Tbc1d5 [HINT, IntAct, Lit-BM-17, SPIKE; PMID 19531583, 20923837, 22354992, 24603492, 27827364, 33961781, 35271311, 37172566, 16713569]; Vps26a [HINT, IntAct; PMID 11102511, 16732284, 17891154, 26496610, 33961781, 35271311, 37172566]; Vps35 [DIP, HINT, HPRD, HuRI, IntAct; PMID 17891154, 24747528, 11102511, 24152121, 24344282, 24980502, 25502805, 29229824, 33762348, 33961781, 35271311, 37172566, 38487369, 38607248, 25416956, 31515488, 32296183]; Vps35l [HINT, IntAct; PMID 33961781, 35271311, 37172566, 38062209, 38459129]